# Propanoate metabolism - Eremothecium cymbalariae
KEGG pathway erc00640
Organism: Eremothecium cymbalariae (Eukaryotes > Fungi > Ascomycetes > Saccharomycetes)
Genes are placed on KEGG's reference pathway by orthology. The organism may not use every step.
Only part of this genome's gene assignments is listed here.
Class: Metabolism > Carbohydrate metabolism

Malonate semialdehyde pathway, propanoyl-CoA => acetyl-CoA (module M00013, partly present)
Step 1: Propanoyl-CoA <=> Propenoyl-CoA. Propanoyl-CoA + Oxygen <=> Propenoyl-CoA + Hydrogen peroxide (R12356, EC 1.3.3.6). Catalysed by acyl-CoA oxidase: Ecym_1214.
Step 2: Propenoyl-CoA <=> 3-Hydroxypropionyl-CoA. 3-Hydroxypropionyl-CoA <=> Propenoyl-CoA + H2O (R03045, EC 4.2.1.-). Catalysed by multifunctional beta-oxidation protein: Ecym_7267.
Step 3: 3-Hydroxypropionyl-CoA => 3-Hydroxypropanoate. 3-Hydroxypropanoate + CoA <=> 3-Hydroxypropionyl-CoA + H2O (R03158, EC 3.1.2.4). Catalysed by 3-hydroxyisobutyryl-CoA hydrolase: Ecym_2647.
Step 4: 3-Hydroxypropanoate <=> 3-Oxopropanoate. Reaction R01608.
Step 5: 3-Oxopropanoate => Acetyl-CoA. Reaction R00705 or R00706.

Further reactions
2-Methylcitrate => (Z)-But-2-ene-1,2,3-tricarboxylate. 2-Methylcitrate <=> (Z)-But-2-ene-1,2,3-tricarboxylate + H2O (R04424, EC 4.2.1.79). Catalysed by 2-methylcitrate dehydratase: Ecym_7330.
(2S,3R)-3-Hydroxybutane-1,2,3-tricarboxylate <=> Succinate. (2S,3R)-3-Hydroxybutane-1,2,3-tricarboxylate <=> Pyruvate + Succinate (R00409, EC 4.1.3.30). Catalysed by isocitrate/methylisocitrate lyase: Ecym_4328.
Propanoyl-CoA <=> Propionyladenylate. Propionyladenylate + CoA <=> AMP + Propanoyl-CoA (R00926, EC 6.2.1.1). Catalysed by acetyl-CoA synthetase: Ecym_4207, Ecym_5013.
Propionyladenylate <=> Propanoate. ATP + Propanoate <=> Diphosphate + Propionyladenylate (R01354, EC 6.2.1.1). Catalysed by acetyl-CoA synthetase: Ecym_4207, Ecym_5013.
Enzyme N6-(dihydrolipoyl)lysine => Enzyme N6-(lipoyl)lysine. Enzyme N6-(dihydrolipoyl)lysine + NAD+ <=> Enzyme N6-(lipoyl)lysine + NADH + H+ (R07618, EC 1.8.1.4). Catalysed by dihydrolipoyl dehydrogenase: Ecym_1455.
Acetyl-CoA => Malonyl-CoA. ATP + Acetyl-CoA + HCO3- <=> ADP + Orthophosphate + Malonyl-CoA (R00742, EC 6.4.1.2). Catalysed by acetyl-CoA carboxylase / biotin carboxylase 1: Ecym_2107.
Succinate <=> Succinyl-CoA. GTP + Succinate + CoA <=> GDP + Orthophosphate + Succinyl-CoA (R00432, EC 6.2.1.4). Catalysed by succinyl-CoA synthetase alpha subunit: Ecym_4557; succinyl-CoA synthetase beta subunit: Ecym_5568.
